Chromatin organisation > DNA methylation > ROS1-mediated DNA demethylation > ROS1-recruitment complex > transposon-derived factor HDP1
Trochodendron aralioides, MapMan bin assignment (PLAZA 5.0)

Identifier: 12.5.3.2.4
Parent bin: Chromatin organisation > DNA methylation > ROS1-mediated DNA demethylation > ROS1-recruitment complex

Genes assigned to this bin (1):
- TAR626G1614
